Organism: Quercus lobata
Source: MapMan bin assignment (PLAZA 5.0)

Genes assigned to this bin (1):
- LOC115964184 (eukaryotic translation initiation factor 6-2)

MapMan bin: Protein biosynthesis > ribosome biogenesis > large ribosomal subunit (LSU) > LSU processome > 60S ribosomal subunit cytoplasmic maturation > ribosome assembly factor (eIF6)
Identifier: 17.1.2.2.3.8
Parent bin: Protein biosynthesis > ribosome biogenesis > large ribosomal subunit (LSU) > LSU processome > 60S ribosomal subunit cytoplasmic maturation
